IMP biosynthesis via de novo pathway in Chania multitudinisentens RB-25

Class: Purine metabolism. Proteins placed by automatic annotation (unreviewed entries).

Sub-pathway: IMP from 5-formamido-1-(5-phospho-D-ribosyl)imidazole-4-carboxamide
Step 1 of 1: IMP cyclohydrolase (EC 3.5.4.10); phosphoribosylaminoimidazolecarboxamide formyltransferase (EC 2.1.2.3). Genes: purH (Z042_11025, W0L8F4)
  IMP + H2O = 5-formamido-1-(5-phospho-D-ribosyl)imidazole-4-carboxamide [RHEA:18445]
  (6R)-10-formyltetrahydrofolate + 5-amino-1-(5-phospho-beta-D-ribosyl)imidazole-4-carboxamide = 5-formamido-1-(5-phospho-D-ribosyl)imidazole-4-carboxamide + (6S)-5,6,7,8-tetrahydrofolate [RHEA:22192]

Sub-pathway: N(1)-(5-phospho-D-ribosyl)glycinamide from 5-phospho-alpha-D-ribose 1-diphosphate
Step 1 of 2: amidophosphoribosyltransferase (EC 2.4.2.14). Genes: purF (Z042_03520, W0L8Q6)
  5-phospho-beta-D-ribosylamine + L-glutamate + diphosphate = 5-phospho-alpha-D-ribose 1-diphosphate + L-glutamine + H2O [RHEA:14905]
Step 2 of 2: phosphoribosylamine--glycine ligase (EC 6.3.4.13). Genes: purD (Z042_11030, W0LCH0)
  5-phospho-beta-D-ribosylamine + glycine + ATP = N(1)-(5-phospho-beta-D-ribosyl)glycinamide + ADP + phosphate + H(+) [RHEA:17453]

Sub-pathway: N(2)-formyl-N(1)-(5-phospho-D-ribosyl)glycinamide from N(1)-(5-phospho-D-ribosyl)glycinamide (10-formyl THF route)
Step 1 of 1: phosphoribosylglycinamide formyltransferase 1 (EC 2.1.2.2). Genes: purN (Z042_04690, W0L5B6)
  N(1)-(5-phospho-beta-D-ribosyl)glycinamide + (6R)-10-formyltetrahydrofolate = N(2)-formyl-N(1)-(5-phospho-beta-D-ribosyl)glycinamide + (6S)-5,6,7,8-tetrahydrofolate + H(+) [RHEA:15053]

Sub-pathway: N(2)-formyl-N(1)-(5-phospho-D-ribosyl)glycinamide from N(1)-(5-phospho-D-ribosyl)glycinamide (formate route)
Step 1 of 1: phosphoribosylglycinamide formyltransferase 2 (EC 6.3.1.21). Genes: purT (Z042_22820, W0LE65)
  N(1)-(5-phospho-beta-D-ribosyl)glycinamide + formate + ATP = N(2)-formyl-N(1)-(5-phospho-beta-D-ribosyl)glycinamide + ADP + phosphate + H(+) [RHEA:24829]

Sub-pathway: 5-amino-1-(5-phospho-D-ribosyl)imidazole from N(2)-formyl-N(1)-(5-phospho-D-ribosyl)glycinamide
Step 1 of 2: phosphoribosylformylglycinamidine synthase (EC 6.3.5.3). Genes: purL (Z042_05190, W0L9K0)
  N(2)-formyl-N(1)-(5-phospho-beta-D-ribosyl)glycinamide + L-glutamine + ATP + H2O = 2-formamido-N(1)-(5-O-phospho-beta-D-ribosyl)acetamidine + L-glutamate + ADP + phosphate + H(+) [RHEA:17129]
Step 2 of 2: phosphoribosylformylglycinamidine cyclo-ligase (EC 6.3.3.1). Genes: purM (Z042_04685, W0L9N4)
  2-formamido-N(1)-(5-O-phospho-beta-D-ribosyl)acetamidine + ATP = 5-amino-1-(5-phospho-beta-D-ribosyl)imidazole + ADP + phosphate + H(+) [RHEA:23032]

Sub-pathway: 5-amino-1-(5-phospho-D-ribosyl)imidazole-4-carboxylate from 5-amino-1-(5-phospho-D-ribosyl)imidazole (N5-CAIR route)
Step 1 of 2: 5-(carboxyamino)imidazole ribonucleotide synthase (EC 6.3.4.18). Genes: purK (Z042_19195, W0LGI5)
  5-amino-1-(5-phospho-beta-D-ribosyl)imidazole + hydrogencarbonate + ATP = 5-carboxyamino-1-(5-phospho-D-ribosyl)imidazole + ADP + phosphate + 2 H(+) [RHEA:19317]
Step 2 of 2: 5-(carboxyamino)imidazole ribonucleotide mutase (EC 5.4.99.18). Genes: purE (Z042_19200, W0LHP3)
  5-carboxyamino-1-(5-phospho-D-ribosyl)imidazole + H(+) = 5-amino-1-(5-phospho-D-ribosyl)imidazole-4-carboxylate [RHEA:13193]

Sub-pathway: 5-amino-1-(5-phospho-D-ribosyl)imidazole-4-carboxamide from 5-amino-1-(5-phospho-D-ribosyl)imidazole-4-carboxylate
Step 1 of 2: phosphoribosylaminoimidazolesuccinocarboxamide synthase (EC 6.3.2.6). Genes: purC (Z042_04615, W0L5I4)
  5-amino-1-(5-phospho-D-ribosyl)imidazole-4-carboxylate + L-aspartate + ATP = (2S)-2-[5-amino-1-(5-phospho-beta-D-ribosyl)imidazole-4-carboxamido]succinate + ADP + phosphate + 2 H(+) [RHEA:22628]
Step 2 of 2: adenylosuccinate lyase (EC 4.3.2.2). Genes: Z042_23610 (W0LIT3)
  N(6)-(1,2-dicarboxyethyl)-AMP = fumarate + AMP [RHEA:16853]
  (2S)-2-[5-amino-1-(5-phospho-beta-D-ribosyl)imidazole-4-carboxamido]succinate = 5-amino-1-(5-phospho-beta-D-ribosyl)imidazole-4-carboxamide + fumarate [RHEA:23920]

Sub-pathway: formate from 10-formyl-5,6,7,8-tetrahydrofolate
Step 1 of 1: formyltetrahydrofolate deformylase (EC 3.5.1.10). Genes: purU (Z042_00460, W0L3K4)
  (6R)-10-formyltetrahydrofolate + H2O = (6S)-5,6,7,8-tetrahydrofolate + formate + H(+) [RHEA:19833]
